MapMan bin: External stimuli response > symbiont > common symbiotic signalling pathway (CSSP) > ubiquitin E3 ligase (CERBERUS/LIN)
Species: Solanum lycopersicum
Database: MapMan bin assignment (MapMan store resource 539)
Identifier: 26.10.1.9
Parent bin: External stimuli response > symbiont > common symbiotic signalling pathway (CSSP)

Genes assigned to this bin (2):
- LOC101245353 (putative E3 ubiquitin-protein ligase LIN-1)
- Solyc07g020870
